Organism: Orycteropus afer afer. Proteins placed by automatic annotation (unreviewed entries).

Member: phosphatidylinositol-4,5-bisphosphate 3-kinase (EC 2.7.1.153). Genes: PIK3CG (A0A8B7A5T6)
  a 1,2-diacyl-sn-glycero-3-phospho-(1D-myo-inositol-4,5-bisphosphate) + ATP = a 1,2-diacyl-sn-glycero-3-phospho-(1D-myo-inositol-3,4,5-trisphosphate) + ADP + H(+) [RHEA:21292]
Member: phosphatidylinositol-4,5-bisphosphate 3-kinase (EC 2.7.1.153); non-specific serine/threonine protein kinase (EC 2.7.11.1). Genes: PIK3CB (A0A8B7AE08)
  a 1,2-diacyl-sn-glycero-3-phospho-(1D-myo-inositol-4,5-bisphosphate) + ATP = a 1,2-diacyl-sn-glycero-3-phospho-(1D-myo-inositol-3,4,5-trisphosphate) + ADP + H(+) [RHEA:21292]
  L-seryl-[protein] + ATP = O-phospho-L-seryl-[protein] + ADP + H(+) [RHEA:17989]
  1-octadecanoyl-2-(5Z,8Z,11Z,14Z)-eicosatetraenoyl-sn-glycero-3-phospho-1D-myo-inositol 4,5-bisphosphate + ATP = 1-octadecanoyl-2-(5Z,8Z,11Z,14Z-eicosatetraenoyl)-sn-glycero-3-phospho-(1D-myo-inositol 3,4,5-triphosphate) + ADP + H(+) [RHEA:43396]
Member: phosphatidylinositol-4,5-bisphosphate 3-kinase (EC 2.7.1.153); non-specific serine/threonine protein kinase (EC 2.7.11.1); phosphatidylinositol 3-kinase (EC 2.7.1.137). Genes: PIK3CA (A0A8B7AG66)
  a 1,2-diacyl-sn-glycero-3-phospho-(1D-myo-inositol-4,5-bisphosphate) + ATP = a 1,2-diacyl-sn-glycero-3-phospho-(1D-myo-inositol-3,4,5-trisphosphate) + ADP + H(+) [RHEA:21292]
  L-seryl-[protein] + ATP = O-phospho-L-seryl-[protein] + ADP + H(+) [RHEA:17989]
  1-octadecanoyl-2-(5Z,8Z,11Z,14Z)-eicosatetraenoyl-sn-glycero-3-phospho-1D-myo-inositol 4,5-bisphosphate + ATP = 1-octadecanoyl-2-(5Z,8Z,11Z,14Z-eicosatetraenoyl)-sn-glycero-3-phospho-(1D-myo-inositol 3,4,5-triphosphate) + ADP + H(+) [RHEA:43396]
  a 1,2-diacyl-sn-glycero-3-phospho-(1D-myo-inositol) + ATP = a 1,2-diacyl-sn-glycero-3-phospho-(1D-myo-inositol-3-phosphate) + ADP + H(+) [RHEA:12709]
  1,2-dioctanoyl-sn-glycero-3-phospho-(1D-myo-inositol-4,5-bisphosphate) + ATP = 1,2-dioctanoyl-sn-glycero-3-phospho-(1D-myo-inositol-3,4,5-trisphosphate) + ADP + H(+) [RHEA:55632]

Pathway: phosphatidylinositol phosphate biosynthesis (phospholipid metabolism) in Orycteropus afer afer.
